A KEGG organism pathway
Organism: Ruania halotolerans (Prokaryotes > Bacteria > Actinomycetota > Ruania)
Projected from a reference pathway through KEGG orthologs, so not all of it need apply to this organism.

Genes:
* LQF10_04660: 50S ribosomal protein L25/general stress protein Ctc [K02897]
* rpmB (LQF10_06980): 50S ribosomal protein L28 [K02902]
* rplU (LQF10_07190): 50S ribosomal protein L21 [K02888]
* rpmA (LQF10_07195): 50S ribosomal protein L27 [K02899]
* rpsA (LQF10_08450): 30S ribosomal protein S1 [K02945]
* rpsD (LQF10_09610): 30S ribosomal protein S4 [K02986]
* rpsT (LQF10_10695): 30S ribosomal protein S20 [K02968]
* rrf (LQF10_11295): 5S ribosomal RNA [K01985]
* LQF10_11300: 23S ribosomal RNA [K01980]
* LQF10_11305: 16S ribosomal RNA [K01977]
* rplT (LQF10_11500): 50S ribosomal protein L20 [K02887]
* rpmI (LQF10_11505): 50S ribosomal protein L35 [K02916]
* rpsO (LQF10_11930): 30S ribosomal protein S15 [K02956]
* rpsB (LQF10_12045): 30S ribosomal protein S2 [K02967]
* rplS (LQF10_12105): 50S ribosomal protein L19 [K02884]
* rpsP (LQF10_12130): 30S ribosomal protein S16 [K02959]
* rpmF (LQF10_12600): 50S ribosomal protein L32 [K02911]
* LQF10_12605: type B 50S ribosomal protein L31 [K02909]
* rrf (LQF10_14900): 5S ribosomal RNA [K01985]
* LQF10_14905: 23S ribosomal RNA [K01980]
* LQF10_14910: 16S ribosomal RNA [K01977]
* rpsI (LQF10_14920): 30S ribosomal protein S9 [K02996]
* rplM (LQF10_14925): 50S ribosomal protein L13 [K02871]
* rplQ (LQF10_15005): 50S ribosomal protein L17 [K02879]
* rpsK (LQF10_15015): 30S ribosomal protein S11 [K02948]
* rpsM (LQF10_15020): 30S ribosomal protein S13 [K02952]
* rpmJ (LQF10_15025): 50S ribosomal protein L36 [K02919]
* rplO (LQF10_15060): 50S ribosomal protein L15 [K02876]
* rpmD (LQF10_15065): 50S ribosomal protein L30 [K02907]
* rpsE (LQF10_15070): 30S ribosomal protein S5 [K02988]
* rplR (LQF10_15075): 50S ribosomal protein L18 [K02881]
* rplF (LQF10_15080): 50S ribosomal protein L6 [K02933]
* rpsH (LQF10_15085): 30S ribosomal protein S8 [K02994]
* LQF10_15090: type Z 30S ribosomal protein S14 [K02954]
* rplE (LQF10_15095): 50S ribosomal protein L5 [K02931]
* rplX (LQF10_15100): 50S ribosomal protein L24 [K02895]
* rplN (LQF10_15105): 50S ribosomal protein L14 [K02874]
* rpsQ (LQF10_15110): 30S ribosomal protein S17 [K02961]
* rpmC (LQF10_15115): 50S ribosomal protein L29 [K02904]
* rplP (LQF10_15120): 50S ribosomal protein L16 [K02878]
* rpsC (LQF10_15125): 30S ribosomal protein S3 [K02982]
* rplV (LQF10_15130): 50S ribosomal protein L22 [K02890]
* rpsS (LQF10_15135): 30S ribosomal protein S19 [K02965]
* rplB (LQF10_15140): 50S ribosomal protein L2 [K02886]
* rplW (LQF10_15145): 50S ribosomal protein L23 [K02892]
* rplD (LQF10_15150): 50S ribosomal protein L4 [K02926]
* rplC (LQF10_15155): 50S ribosomal protein L3 [K02906]
* rpsJ (LQF10_15160): 30S ribosomal protein S10 [K02946]
* rpsG (LQF10_15175): 30S ribosomal protein S7 [K02992]
* rpsL (LQF10_15180): 30S ribosomal protein S12 [K02950]
* rplL (LQF10_15210): 50S ribosomal protein L7/L12 [K02935]
* rplJ (LQF10_15215): 50S ribosomal protein L10 [K02864]
* rplA (LQF10_15220): 50S ribosomal protein L1 [K02863]
* rplK (LQF10_15225): 50S ribosomal protein L11 [K02867]
* rpmG (LQF10_15315): 50S ribosomal protein L33 [K02913]
* rpmB (LQF10_16595): 50S ribosomal protein L28 [K02902]
* rpmG (LQF10_16600): 50S ribosomal protein L33 [K02913]
* rpsN (LQF10_16605): 30S ribosomal protein S14 [K02954]
* ykgO (LQF10_16610): type B 50S ribosomal protein L36 [K02919]
* rplI (LQF10_19120): 50S ribosomal protein L9 [K02939]
* rpsR (LQF10_19125): 30S ribosomal protein S18 [K02963]
* rpsF (LQF10_19135): 30S ribosomal protein S6 [K02990]
* rpmH (LQF10_19315): 50S ribosomal protein L34 [K02914]

This pathway is Ribosome - Ruania halotolerans.
KEGG pathway rhal03010
Class: Genetic Information Processing > Translation
